Sphingolipid metabolism in Microcaecilia unicolor

Class: Lipid metabolism. Proteins placed by automatic annotation (unreviewed entries).

Member: sphingomyelin phosphodiesterase (EC 3.1.4.12). Genes: SMPD3 (A0A6P7YDW1)
  a sphingomyelin + H2O = phosphocholine + an N-acylsphing-4-enine + H(+) [RHEA:19253]
  an N-(acyl)-sphingosylphosphocholine + H2O = an N-acyl-sphingoid base + phosphocholine + H(+) [RHEA:45300]
  1-O-octadecyl-sn-glycero-3-phosphocholine + H2O = 1-O-octadecyl-sn-glycerol + phosphocholine + H(+) [RHEA:39923]
  a sphingosylphosphocholine + H2O = a sphingoid base + phosphocholine + H(+) [RHEA:45296]
  1-hexadecanoyl-sn-glycero-3-phosphocholine + H2O = 1-hexadecanoyl-sn-glycerol + phosphocholine + H(+) [RHEA:41119]
  N-(hexadecanoyl)-sphing-4-enine-1-phosphocholine + H2O = N-hexadecanoylsphing-4-enine + phosphocholine + H(+) [RHEA:45644]
  N-(15Z-tetracosenoyl)sphing-4-enine-1-phosphocholine + H2O = N-(15Z-tetracosenoyl)-sphing-4-enine + phosphocholine + H(+) [RHEA:45320]
  N-(tetracosanoyl)-sphing-4-enine-1-phosphocholine + H2O = N-tetracosanoyl-sphing-4-enine + phosphocholine + H(+) [RHEA:45324]
Member: sphingomyelin phosphodiesterase (EC 3.1.4.12). Genes: LOC115462767 (A0A6P7X820)
  a sphingomyelin + H2O = phosphocholine + an N-acylsphing-4-enine + H(+) [RHEA:19253]
  N-(hexadecanoyl)-sphing-4-enine-1-phosphocholine + H2O = N-hexadecanoylsphing-4-enine + phosphocholine + H(+) [RHEA:45644]
Member: ceramidase (EC 3.5.1.23). Genes: ACER2 (A0A6P7WYH3), ACER3 (A0A6P7XS72), ACER1 (A0A6P7ZD15)
  an N-acylsphing-4-enine + H2O = sphing-4-enine + a fatty acid [RHEA:20856]
  N-(9Z-octadecenoyl)-sphing-4-enine + H2O = sphing-4-enine + (9Z)-octadecenoate [RHEA:41299]
  an N-acylsphinganine + H2O = sphinganine + a fatty acid [RHEA:33551]
Member. Genes: CERS2 (A0A6P7WR97), CERS3 (A0A6P7WWT3), CERS5 (A0A6P7XTV5), CERS6 (A0A6P7YKK1), CERS1 (A0A6P7ZAG5), CERS4 (A0A6P7ZND8)
  sphinganine + octadecanoyl-CoA = N-(octadecanoyl)-sphinganine + CoA + H(+) [RHEA:36547]
Member. Genes: UGCG (A0A6P7XH75)
  UDP-alpha-D-xylose + an N-acylsphing-4-enine = a beta-D-xylosyl-(1<->1')-N-acylsphing-4-enine + UDP + H(+) [RHEA:70243]
  N-(9Z-octadecenoyl)-sphing-4-enine + UDP-alpha-D-xylose = beta-D-xylosyl-(1<->1')-N-(9Z-octadecenoyl)-sphing-4-enine + UDP + H(+) [RHEA:70247]
Other members. Genes: SPTSSB (A0A6P7YY23), SPTSSA (A0A6P7Z172)
